# RNA processing > pre-RNA splicing > U12-type-intron-specific minor spliceosome > U11/U12 small nuclear ribonucleoprotein particle (snRNP) > RNA chaperone (U11/U12-31K)

Organism: Zea mays
Source: MapMan bin assignment (MapMan store resource 537)

Genes assigned to this bin (2):
- LOC100283922 (RNA binding protein)
- LOC100285334 (uncharacterized LOC100285334)

Identifier: 16.1.2.2.3
Parent bin: RNA processing > pre-RNA splicing > U12-type-intron-specific minor spliceosome > U11/U12 small nuclear ribonucleoprotein particle (snRNP)
